# Acidovorax sp. A79

Carbohydrate-active enzymes of this genome, by CAZy family (locus or protein name [GenBank protein]).
Taxonomy ID: 3056107
Lineage: cellular organisms; Bacteria; Pseudomonadati; Pseudomonadota; Betaproteobacteria; Burkholderiales; Comamonadaceae; Acidovorax; unclassified Acidovorax
Glycoside Hydrolases (GH) in 23 proteins; GlycosylTransferases (GT) in 39 proteins; Carbohydrate Esterases (CE) in 3 proteins; Carbohydrate-Binding Modules (CBM) in 7 proteins

GH3 (1): GmRootA79_11940 (NagZ) [BEP92810.1]
GH5+CBM2 (1): GmRootA79_44190 [BEP96035.1]
GH8 (1): GmRootA79_13270 [BEP92943.1]
GH15 (1): GmRootA79_34510 [BEP95067.1]
GH18 (2): GmRootA79_33760 [BEP94992.1]; GmRootA79_18760 [BEP93492.1]
GH23 (6): GmRootA79_10220 [BEP92638.1]; GmRootA79_34670 [BEP95083.1]; GmRootA79_40010 [BEP95617.1]; GmRootA79_35330 (fragment) [BEP95149.1]; GmRootA79_11590 [BEP92775.1]; GmRootA79_08310 [BEP92447.1]
GH23+CBM50+CBM50 (1): GmRootA79_07530 [BEP92369.1]
GH24 (2): GmRootA79_08800 (fragment) [BEP92496.1]; GmRootA79_46560 [BEP96272.1]
GH73 (1): GmRootA79_20720 (FlgJ) [BEP93688.1]
GH102 (1): GmRootA79_25510 [BEP94167.1]
GH103 (2): GmRootA79_03710 [BEP91987.1]; GmRootA79_44650 [BEP96081.1]
GH135 (1): GmRootA79_43140 [BEP95930.1]
GH186 (1): GmRootA79_17410 [BEP93357.1]
GHnc (1): GmRootA79_04370 (MltG) [BEP92053.1]
GT2 (17): GmRootA79_10810 [BEP92697.1]; GmRootA79_25970 (BcsA) [BEP94213.1]; GmRootA79_29600 [BEP94576.1]; GmRootA79_35090 [BEP95125.1]; GmRootA79_27540 (fragment) [BEP94370.1]; GmRootA79_35250 [BEP95141.1]; GmRootA79_17420 [BEP93358.1]; GmRootA79_32380 (PgaC) [BEP94854.1]; GmRootA79_38900 [BEP95506.1]; GmRootA79_09910 (fragment) [BEP92607.1]; GmRootA79_14230 [BEP93039.1]; GmRootA79_30470 [BEP94663.1]; GmRootA79_13240 [BEP92940.1]; GmRootA79_38970 [BEP95513.1]; GmRootA79_38930 [BEP95509.1]; GmRootA79_51860 [BEP96802.1]; GmRootA79_27500 [BEP94366.1]
GT4 (6): GmRootA79_48720 [BEP96488.1]; GmRootA79_11870 (WlbE) [BEP92803.1]; GmRootA79_07810 [BEP92397.1]; GmRootA79_30490 [BEP94665.1]; GmRootA79_35080 (fragment) [BEP95124.1]; GmRootA79_35260 [BEP95142.1]
GT4+GT2 (1): GmRootA79_38990 [BEP95515.1]
GT19 (1): GmRootA79_08020 (LpxB) [BEP92418.1]
GT20 (1): GmRootA79_34500 (OtsA) [BEP95066.1]
GT28 (1): GmRootA79_36320 (MurG) [BEP95248.1]
GT30 (1): GmRootA79_01370 [BEP91753.1]
GT41 (3): GmRootA79_32970 [BEP94913.1]; GmRootA79_32930 [BEP94909.1]; GmRootA79_32890 [BEP94905.1]
GT51 (3): GmRootA79_39300 [BEP95546.1]; GmRootA79_17800 (MtgA) [BEP93396.1]; GmRootA79_02420 [BEP91858.1]
GT104 (1): GmRootA79_50010 (EarP) [BEP96617.1]
GT119 (2): GmRootA79_36310 (FtsW) [BEP95247.1]; GmRootA79_17720 (RodA) [BEP93388.1]
GT121 (1): GmRootA79_30480 [BEP94664.1]
CE4 (1): GmRootA79_41490 (PuuE) [BEP95765.1]
CE4+GH153 (1): GmRootA79_32370 (PgaB) [BEP94853.1]
CE11 (1): GmRootA79_36380 (LpxC) [BEP95254.1]
CBM13 (1): GmRootA79_50230 [BEP96639.1]
CBM50 (4): GmRootA79_34980 (LysM) [BEP95114.1]; GmRootA79_09200 [BEP92536.1]; GmRootA79_14200 [BEP93036.1]; GmRootA79_25620 [BEP94178.1]